protein > synthesis > initiation;amino acid metabolism > misc;amino acid metabolism > synthesis
Chlamydomonas reinhardtii, MapMan bin assignment (MapMan 3, JGI v5.5)

Parent bin: protein > synthesis > initiation;amino acid metabolism > misc;amino acid metabolism
Child terms with annotated genes: protein > synthesis > initiation;amino acid metabolism > misc;amino acid metabolism > synthesis > aspartate family (1)

protein > synthesis > initiation;amino acid metabolism > misc;amino acid metabolism > synthesis > aspartate family (1):
CHLRE_16g673550v5
